Histidine metabolism in Bacillus atrophaeus Detrick 3
Subsystem of AGORA2 Bacillus atrophaeus Detrick 3, a genome-scale metabolic model of Bacillus atrophaeus Detrick 3, version 2.01. It holds 18 reactions and 30 genes.

reaction | equation | compartment | EC | gene rule | PMID
ATPPRT: ATP phosphoribosyltransferase | ATP + 5-Phospho-alpha-D-ribose 1-diphosphate → Diphosphate + 1-(5-Phosphoribosyl)-ATP | cytosol | 2.4.2.17 | 720558.3.1158_2.peg | -
PRATPP: phosphoribosyl-ATP pyrophosphatase | Water + 1-(5-Phosphoribosyl)-ATP → proton + Diphosphate + 1-(5-Phosphoribosyl)-AMP | cytosol | 3.6.1.31 | 720558.3.1165_5_4.peg | -
PRAMPC: phosphoribosyl-AMP cyclohydrolase | Water + 1-(5-Phosphoribosyl)-AMP → 1-(5-Phosphoribosyl)-5-[(5-phosphoribosylamino)methylideneamino]imidazole-4-carboxamide | cytosol | 3.5.4.19 | 720558.3.1165_5_4.peg | -
PRMICI: 1-(5-phosphoribosyl)-5-[(5-phosphoribosylamino)methylideneamino)imidazole-4-carboxamide isomerase | 1-(5-Phosphoribosyl)-5-[(5-phosphoribosylamino)methylideneamino]imidazole-4-carboxamide ⇌ 5-[(5-phospho-1-deoxyribulos-1-ylamino)methylideneamino]-1-(5-phosphoribosyl)imidazole-4-carboxamide | cytosol | 5.3.1.16 | 720558.3.1163_6.peg | -
IG3PS: Imidazole-glycerol-3-phosphate synthase | L-glutamine + 5-[(5-phospho-1-deoxyribulos-1-ylamino)methylideneamino]-1-(5-phosphoribosyl)imidazole-4-carboxamide → 5-Amino-1-(5-Phospho-D-ribosyl)imidazole-4-carboxamide + D-erythro-1-(Imidazol-4-yl)glycerol 3-phosphate + L-glutamate + proton | cytosol | 2.4.2.- | 720558.3.1162_7.peg | -
IGPDH: imidazoleglycerol-phosphate dehydratase | D-erythro-1-(Imidazol-4-yl)glycerol 3-phosphate → Water + 3-(Imidazol-4-yl)-2-oxopropyl phosphate | cytosol | 4.2.1.19 | 720558.3.1161_8.peg | -
HSTPTr: Histidinol-phosphate aminotransferase (EC 2.6.1.9) | 2-Oxoglutarate + L-Histidinol phosphate ⇌ L-glutamate + 3-(Imidazol-4-yl)-2-oxopropyl phosphate | cytosol | 2.6.1.9 | 720558.3.246_9.peg | -
HISTP: histidinol-phosphatase | Water + L-Histidinol phosphate → L-Histidinol + hydrogenphosphate | cytosol | 3.1.3.15 | 720558.3.2589_11.peg | -
HISTD: histidinol dehydrogenase | Water + L-Histidinol + 2 Nicotinamide adenine dinucleotide → 3 proton + L-histidine + 2 Nicotinamide adenine dinucleotide - reduced | cytosol | 1.1.1.23 | 720558.3.1160_15.peg | -
HISD: Histidase | L-histidine → Ammonium + Urocanate | cytosol | 4.3.1.3 | BATRDET3_RS09125 or WP_003326245.1 | -
URCN: Urocanase | Water + Urocanate → 4-Imidazolone-5-propanoate | cytosol | 4.2.1.49 | WP_013390703.1 or BATRDET3_RS09120 | -
IZPN: Imidazolonepropionase | 4-Imidazolone-5-propanoate + Water → N-Formimidoyl-L-glutamate + proton | cytosol | 3.5.2.7 | (BATRDET3_RS09115 or WP_003326243.1) or (WP_010790498.1 or BATRDET3_RS08665) | -
FGLU: formimidoylglutamase | N-Formimidoyl-L-glutamate + Water + proton → Formamide + L-glutamate | cytosol | 3.5.3.8 | BATRDET3_RS09110 or BATRDET3_RS19090 | -
HISTDOX: L-histidinol:NAD+ oxidoreductase | L-Histidinol + Nicotinamide adenine dinucleotide ⇌ proton + L-Histidinal + Nicotinamide adenine dinucleotide - reduced | cytosol | - | (BATRDET3_RS05595 or WP_003326778.1) or (WP_003326778.1 or BATRDET3_RS05595) | -
HISTLOX: L-histidinal:NAD+ oxidoreductase | Water + L-Histidinal + Nicotinamide adenine dinucleotide → 2 proton + L-histidine + Nicotinamide adenine dinucleotide - reduced | cytosol | - | (BATRDET3_RS05595 or WP_003326778.1) or (WP_003326778.1 or BATRDET3_RS05595) | -
IMACTD: Imidazole Acetaldeyde Dehydrogenase | Water + imidazole-4-acetaldehyde + Nicotinamide adenine dinucleotide → 2 proton + imidazol-4-ylacetate + Nicotinamide adenine dinucleotide - reduced | cytosol | 1.2.1.3 | BATRDET3_RS04295 or WP_003326441.1 or WP_003327962.1 or BATRDET3_RS19530 or BATRDET3_RS10905 or WP_003328354.1 or BATRDET3_RS08905 or WP_003326192.1 | -
INHINDH: iad[c] amidohydrolase | Water + Indole-3-acetamide → indole-3-acetate + Ammonium | cytosol | 3.5.1.4 | BATRDET3_RS16330 | -
NFASPAH: N-Formyl-L-aspartate amidohydrolase | Water + N-Formyl-L-aspartate ⇌ L-aspartate + Formate | cytosol | - | BATRDET3_RS08115 | -

Genes: 720558.3.1158_2.peg, BATRDET3_RS09110, BATRDET3_RS19090, BATRDET3_RS09125, WP_003326245.1, 720558.3.1160_15.peg, BATRDET3_RS05595, WP_003326778.1, 720558.3.2589_11.peg, 720558.3.246_9.peg, 720558.3.1162_7.peg, 720558.3.1161_8.peg, BATRDET3_RS04295, WP_003326441.1, WP_003327962.1, BATRDET3_RS19530, BATRDET3_RS10905, WP_003328354.1, BATRDET3_RS08905, WP_003326192.1, BATRDET3_RS16330, BATRDET3_RS09115, WP_003326243.1, WP_010790498.1, BATRDET3_RS08665, BATRDET3_RS08115, 720558.3.1165_5_4.peg, 720558.3.1163_6.peg, WP_013390703.1, BATRDET3_RS09120